Glycogen biosynthesis in Maribacter algicola

Class: Glycan biosynthesis. Proteins placed by automatic annotation (unreviewed entries).

Other members. Genes: glgB (DZC72_16845, A0A3R8R0N6)
